Pathway: Nonribosomal peptide structures - Paraburkholderia fungorum
KEGG pathway bfn01054
Organism: Paraburkholderia fungorum (Prokaryotes > Bacteria > Betaproteobacteria > Paraburkholderia)
Projected from a reference pathway through KEGG orthologs, so not all of it need apply to this organism.
Class: Metabolism > Metabolism of terpenoids and polyketides

Genes:
- OI25_297: aspartate racemase family protein [K01779; EC 5.1.1.13]
